# Cell cycle - Caulobacter - Sphingomonas alpina
KEGG pathway spap04112
Organism: Sphingomonas alpina (Prokaryotes > Bacteria > Alphaproteobacteria > Sphingomonas)
The steps and any description are KEGG's general ones. This genome's genes are matched to them by orthology.
Class: Cellular Processes > Cell growth and death

## Interactions and regulation (reference wiring, genes placed by orthology)
* dnaA induces expression of H3Z74_05710 [dnaB].
* H3Z74_07400 [chpT] activates H3Z74_11410 [ctrA] by phosphorylation.
* H3Z74_07400 [chpT] inhibits H3Z74_13820 [cpdR] by phosphorylation.
* H3Z74_11410 [ctrA] induces expression of H3Z74_21560 [divK], H3Z74_04745 [ftsQ], ftsZ, ftsA, H3Z74_04720 [ftsW], murG, H3Z74_00080 [ccrM] and H3Z74_09910 [flp]/H3Z74_09915 [flp].
* lon inhibits H3Z74_00080 [ccrM].
* The complex of clpP/H3Z74_21425 [clpP] + clpX inhibits H3Z74_11410 [ctrA].
* The complex of clpP/H3Z74_21425 [clpP] + clpX inhibits H3Z74_13820 [cpdR].

## Genes
* lon (H3Z74_07040): endopeptidase La [K01338; EC 3.4.21.53]
* clpP (H3Z74_06995): ATP-dependent Clp endopeptidase proteolytic subunit ClpP [K01358; EC 3.4.21.92]
* H3Z74_21425: ATP-dependent Clp protease proteolytic subunit [K01358; EC 3.4.21.92]
* dnaA (H3Z74_12555): chromosomal replication initiator protein DnaA [K02313]
* H3Z74_05710: replicative DNA helicase [K02314; EC 5.6.2.3]
* murG (H3Z74_04725): undecaprenyldiphospho-muramoylpentapeptide beta-N-acetylglucosaminyltransferase [K02563; EC 2.4.1.227]
* H3Z74_09910: Flp family type IVb pilin [K02651]
* H3Z74_09915: Flp family type IVb pilin [K02651]
* ftsZ (H3Z74_04755): cell division protein FtsZ [K03531]
* clpX (H3Z74_07000): ATP-dependent Clp protease ATP-binding subunit ClpX [K03544]
* H3Z74_04720: cell division protein FtsW [K03588; EC 2.4.99.28]
* H3Z74_04745: FtsQ-type POTRA domain-containing protein [K03589]
* ftsA (H3Z74_04750): cell division protein FtsA [K03590]
* H3Z74_21560: response regulator [K11443]
* H3Z74_09215: site-2 protease family protein [K11749; EC 3.4.24.-]
* H3Z74_00080: site-specific DNA-methyltransferase [K13581; EC 2.1.1.72]
* H3Z74_11410: response regulator transcription factor [K13584]
* H3Z74_07400: histidine phosphotransferase [K13588]
* H3Z74_13820: response regulator [K13589]
